A KEGG organism pathway
Organism: Branchiostoma belcheri (Belcher's lancelet) (Eukaryotes > Animals > other Chordates > Cephalochordates)
Genes are placed on KEGG's reference pathway by orthology. The organism may not use every step.

## Genes
- 109467909: sialidase-1-like [K01186; EC 3.2.1.18]
- 109484476: sialidase-1-like [K01186; EC 3.2.1.18]
- 109484664: sialidase-1-like [K01186; EC 3.2.1.18]
- 109467282: alpha-mannosidase 2C1-like [K01191; EC 3.2.1.24]
- 109466312: glucosylceramidase [K01201; EC 3.2.1.45]
- 109462895: alpha-L-fucosidase [K01206; EC 3.2.1.51]
- 109484894: mannosyl-glycoprotein endo-beta-N-acetylglucosaminidase [K01227; EC 3.2.1.96]
- 109482592: N(4)-(Beta-N-acetylglucosaminyl)-L-asparaginase- like [K01444; EC 3.5.1.26]
- 109464866: beta-galactosidase-like [K12309; EC 3.2.1.23]
- 109480302: sialidase-2/3/4 [K12357; EC 3.2.1.18]
- 109462415: beta-hexosaminidase subunit alpha-like isoform X1 [K12373; EC 3.2.1.52]
- 109465161: beta-hexosaminidase subunit beta-like [K12373; EC 3.2.1.52]
- 109465357: beta-hexosaminidase subunit beta-like [K12373; EC 3.2.1.52]
- 109465383: beta-hexosaminidase subunit beta-like [K12373; EC 3.2.1.52]
- 109479220: LOW QUALITY PROTEIN: beta-hexosaminidase subunit alpha-like [K12373; EC 3.2.1.52]
- 109488257: hexosaminidase [K14459; EC 3.2.1.52]
- 109466294: non-lysosomal glucosylceramidase [K17108; EC 3.2.1.45]

Name of this pathway: Other glycan degradation - Branchiostoma belcheri (Belcher's lancelet)
KEGG pathway bbel00511
Class: Metabolism > Glycan biosynthesis and metabolism
